A KEGG organism pathway
Organism: Enterobacter pseudoroggenkampii (Prokaryotes > Bacteria > Enterobacteria > Enterobacter)
Genes are placed on KEGG's reference pathway by orthology. The organism may not use every step.

Reaction sequence 1:
1) D-Galactose <=> alpha-D-Galactose (R10619, EC 5.1.3.3). Catalysed by aldose 1-epimerase: galM (QVH39_06480).
2) alpha-D-Galactose => alpha-D-Galactose 1-phosphate. ATP + alpha-D-Galactose <=> ADP + alpha-D-Galactose 1-phosphate (R01092, EC 2.7.1.6). Catalysed by galactokinase: galK (QVH39_06485).
3) alpha-D-Galactose 1-phosphate + UDP-glucose <=> UDP-alpha-D-galactose + D-Glucose 1-phosphate. UDP-glucose + alpha-D-Galactose 1-phosphate <=> D-Glucose 1-phosphate + UDP-alpha-D-galactose (R00955, EC 2.7.7.12). Catalysed by UDPglucose--hexose-1-phosphate uridylyltransferase: galT (QVH39_06490).
4) UDP-alpha-D-galactose <=> UDP-glucose. UDP-glucose <=> UDP-alpha-D-galactose (R00291, EC 5.1.3.2). Catalysed by UDP-glucose 4-epimerase: galE (QVH39_06495).

Reaction sequence 2:
1) D-Galactonate => 2-Dehydro-3-deoxy-D-galactonate. D-Galactonate <=> 2-Dehydro-3-deoxy-D-galactonate + H2O (R03033, EC 4.2.1.6). Catalysed by galactonate dehydratase: dgoD (QVH39_00055).
2) 2-Dehydro-3-deoxy-D-galactonate => 2-Dehydro-3-deoxy-6-phospho-D-galactonate. ATP + 2-Dehydro-3-deoxy-D-galactonate <=> ADP + 2-Dehydro-3-deoxy-6-phospho-D-galactonate (R03387, EC 2.7.1.58). Catalysed by 2-dehydro-3-deoxygalactonokinase: QVH39_00045.
3) 2-Dehydro-3-deoxy-6-phospho-D-galactonate => D-Glyceraldehyde 3-phosphate. 2-Dehydro-3-deoxy-6-phospho-D-galactonate <=> Pyruvate + D-Glyceraldehyde 3-phosphate (R01064, EC 4.1.2.21). Catalysed by 2-dehydro-3-deoxyphosphogalactonate aldolase: QVH39_00050.
4) D-Glyceraldehyde 3-phosphate => 3-Phospho-D-glyceroyl phosphate. D-Glyceraldehyde 3-phosphate + Orthophosphate + NAD+ <=> 3-Phospho-D-glyceroyl phosphate + NADH + H+ (R01061, EC 1.2.1.12). Catalysed by glyceraldehyde 3-phosphate dehydrogenase (phosphorylating): gapA (QVH39_09070), gap (QVH39_10995), gap (QVH39_13915).
5) 3-Phospho-D-glyceroyl phosphate => 3-Phospho-D-glycerate. ATP + 3-Phospho-D-glycerate <=> ADP + 3-Phospho-D-glyceroyl phosphate (R01512, EC 2.7.2.3). Catalysed by phosphoglycerate kinase: pgk (QVH39_19200).

Further reactions:
D-Tagatose 6-phosphate <=> D-Tagatose 1,6-bisphosphate. D-Tagatose 6-phosphate + ATP <=> D-Tagatose 1,6-bisphosphate + ADP (R03236, EC 2.7.1.11). Catalysed by 6-phosphofructokinase 1: pfkA (QVH39_22735); 6-phosphofructokinase 2: pfkB (QVH39_09295).
D-Tagatose 1,6-bisphosphate <=> Glycerone phosphate + D-Glyceraldehyde 3-phosphate (R01069, EC 4.1.2.40). Catalysed by tagatose 1,6-diphosphate aldolase GatY/KbaY: kbaY (QVH39_20360); D-tagatose-1,6-bisphosphate aldolase subunit GatZ/KbaZ: kbaZ (QVH39_20325).
D-Tagatose 6-phosphate <=> D-Tagatose 1,6-bisphosphate. CTP + D-Tagatose 6-phosphate <=> CDP + D-Tagatose 1,6-bisphosphate (R03237, EC 2.7.1.11). Catalysed by 6-phosphofructokinase 1: pfkA; 6-phosphofructokinase 2: pfkB.
D-Tagatose 6-phosphate <=> D-Tagatose 1,6-bisphosphate. UTP + D-Tagatose 6-phosphate <=> UDP + D-Tagatose 1,6-bisphosphate (R03238, EC 2.7.1.11). Catalysed by 6-phosphofructokinase 1: pfkA; 6-phosphofructokinase 2: pfkB.
D-Tagatose 6-phosphate <=> D-Tagatose 1,6-bisphosphate. ITP + D-Tagatose 6-phosphate <=> IDP + D-Tagatose 1,6-bisphosphate (R03239, EC 2.7.1.11). Catalysed by 6-phosphofructokinase 1: pfkA; 6-phosphofructokinase 2: pfkB.
Lactose => alpha-D-Glucose + D-Galactose. Lactose + H2O <=> alpha-D-Glucose + D-Galactose (R01678, EC 3.2.1.23). Catalysed by beta-galactosidase: QVH39_05000; evolved beta-galactosidase subunit alpha: ebgA (QVH39_16895); evolved beta-galactosidase subunit beta: QVH39_16900.
alpha-D-Glucose <=> alpha-D-Glucose 6-phosphate. ATP + alpha-D-Glucose <=> ADP + alpha-D-Glucose 6-phosphate (R01786, EC 2.7.1.2). Catalysed by glucokinase: glk (QVH39_16570).
Galactan => D-Galactose. Galactan + H2O <=> D-Galactose + Galactan (R01105, EC 3.2.1.23). Catalysed by beta-galactosidase: QVH39_05000; beta-galactosidase: QVH39_08195.
Sucrose => D-Glucose + D-Fructose. Sucrose + H2O <=> D-Fructose + D-Glucose (R00801, EC 3.2.1.20, 3.2.1.26). Catalysed by alpha-glucosidase: malZ (QVH39_04680), QVH39_06860; beta-fructofuranosidase: QVH39_12025, QVH39_15475.
Raffinose => Melibiose. Raffinose + H2O <=> Melibiose + D-Fructose (R02410, EC 3.2.1.26). Catalysed by beta-fructofuranosidase: QVH39_12025, QVH39_15475.
Stachyose => D-Gal alpha 1->6D-Gal alpha 1->6D-Glucose. Stachyose + H2O <=> D-Gal alpha 1->6D-Gal alpha 1->6D-Glucose + D-Fructose (R03635, EC 3.2.1.26). Catalysed by beta-fructofuranosidase: QVH39_12025, QVH39_15475.
D-Glucose 1-phosphate <=> UDP-glucose. UTP + D-Glucose 1-phosphate <=> Diphosphate + UDP-glucose (R00289, EC 2.7.7.9). Catalysed by UTP--glucose-1-phosphate uridylyltransferase: galU (QVH39_13280), galF (QVH39_15230).
D-Glucose 1-phosphate <=> alpha-D-Glucose 6-phosphate (R00959, EC 5.4.2.2). Catalysed by phosphoglucomutase: pgm (QVH39_06240).
N-Acetyl-D-galactosamine => N-Acetyl-D-galactosamine 6-phosphate. N-Acetyl-D-galactosamine + Protein N(pi)-phospho-L-histidine <=> N-Acetyl-D-galactosamine 6-phosphate + Protein histidine (R08366, EC 2.7.1.-). Catalysed by N-acetylgalactosamine PTS system EIIA component: agaF (QVH39_20345); N-acetylgalactosamine PTS system EIIB component: agaV (QVH39_20330); N-acetylgalactosamine PTS system EIIC component: agaW (QVH39_20335); N-acetylgalactosamine PTS system EIID component: agaE (QVH39_20340).
N-Acetyl-D-galactosamine 6-phosphate => D-Galactosamine 6-phosphate. N-Acetyl-D-galactosamine 6-phosphate + H2O <=> D-Galactosamine 6-phosphate + Acetate (R05168, EC 3.5.1.-). Catalysed by N-acetylgalactosamine-6-phosphate deacetylase: nagA (QVH39_20350).
D-Galactosamine 6-phosphate => D-Tagatose 6-phosphate. D-Galactosamine 6-phosphate + H2O <=> D-Tagatose 6-phosphate + Ammonia (R08365, EC 3.5.99.-). Catalysed by D-galactosamine 6-phosphate deaminase/isomerase: QVH39_20355.
D-Galactosamine => D-Galactosamine 6-phosphate. D-Galactosamine + Protein N(pi)-phospho-L-histidine <=> D-Galactosamine 6-phosphate + Protein histidine (R08367, EC 2.7.1.-). Catalysed by N-acetylgalactosamine PTS system EIIA component: agaF.

The pathway described above: Galactose metabolism - Enterobacter pseudoroggenkampii
KEGG pathway epu00052
Class: Metabolism > Carbohydrate metabolism

Modules complete in this genome:
Galactonate degradation, De Ley-Doudoroff pathway, galactonate => glycerate-3P (M00552)
Galactose degradation, Leloir pathway, galactose => alpha-D-glucose-1P (M00632)
UDP-Gal biosynthesis, Gal => UDP-Gal (M00554)
